FAD biosynthesis in Lactobacillus ultunensis DSM 16047

Class: Cofactor biosynthesis. Proteins placed by automatic annotation (unreviewed entries).

Sub-pathway: FAD from FMN
Step 1 of 1: FAD synthase (EC 2.7.7.2); riboflavin kinase (EC 2.7.1.26). Genes: ribF (HMPREF0548_0118, C2EKC2)
  FMN + ATP + H(+) = FAD + diphosphate [RHEA:17237]
  riboflavin + ATP = FMN + ADP + H(+) [RHEA:14357]
